Staphylococcus arlettae AHKW2e

Carbohydrate-active enzymes of this genome, by CAZy family (locus or protein name [GenBank protein]).
Taxonomy ID: 29378
Lineage: cellular organisms; Bacteria; Bacillati; Bacillota; Bacilli; Caryophanales; Staphylococcaceae; Staphylococcus
Glycoside Hydrolases (GH) in 15 proteins; GlycosylTransferases (GT) in 23 proteins; Carbohydrate Esterases (CE) in 1 proteins; Carbohydrate-Binding Modules (CBM) in 3 proteins

GH1 (1): K7H07_02630 [QZZ04043.1]
GH2 (2): K7H07_02315 (UidA) [QZZ03984.1]; K7H07_00960 [QZZ03727.1]
GH4 (1): K7H07_12215 [QZZ03484.1]
GH13 (2): K7H07_06610 [QZZ02452.1]; K7H07_11545 (TreC) [QZZ03360.1]
GH25 (1): K7H07_12135 [QZZ03470.1]
GH32 (1): K7H07_04300 [QZZ04348.1]
GH73 (3): K7H07_05305 [QZZ04499.1]; K7H07_08665 [QZZ02853.1]; K7H07_03085 [QZZ04128.1]
GH170 (1): K7H07_03045 [QZZ04122.1]
GHnc (3): K7H07_00770 [QZZ03691.1]; K7H07_04035 [QZZ04302.1]; K7H07_00785 [QZZ03694.1]
GT1 (1): K7H07_01035 [QZZ03742.1]
GT2 (6): K7H07_09940 [QZZ03090.1]; K7H07_01025 [QZZ03740.1]; K7H07_00270 [QZZ03598.1]; K7H07_10240 [QZZ03146.1]; K7H07_02090 [QZZ03940.1]; K7H07_00965 [QZZ03728.1]
GT4 (7): K7H07_05195 [QZZ04480.1]; K7H07_11000 (fragment) [QZZ03278.1]; K7H07_02790 [QZZ04074.1]; K7H07_06810 (BshA) [QZZ02492.1]; K7H07_10980 [QZZ03274.1]; K7H07_08730 [QZZ02866.1]; K7H07_05860 [QZZ04606.1]
GT26 (1): K7H07_10260 [QZZ03150.1]
GT28 (2): K7H07_08810 [QZZ02878.1]; K7H07_06980 [QZZ02525.1]
GT51 (3): K7H07_06850 [QZZ02500.1]; K7H07_05515 [QZZ04540.1]; K7H07_04690 (SgtB) [QZZ04422.1]
GT119 (3): K7H07_04090 (RodA) [QZZ04312.1]; K7H07_08355 [QZZ02792.1]; K7H07_01270 [QZZ03786.1]
CE9 (1): K7H07_09955 (NagA) [QZZ04759.1]
CBM50 (1): K7H07_06710 [QZZ02472.1]
CBM50+CBM50 (1): K7H07_10135 [QZZ03125.1]
CBM50+CBM50+CBM50 (1): K7H07_11605 [QZZ03371.1]